Organism: Castanea mollissima
Source: PlantRegMap (part 13 of 17)

Genes with the motif in their promoter, continued:
maker-scaffold04251-augustus-gene-0.18, maker-scaffold04252-augustus-gene-0.10, maker-scaffold04253-augustus-gene-0.9, maker-scaffold04258-snap-gene-0.19, maker-scaffold04266-snap-gene-0.15, maker-scaffold04274-snap-gene-0.25, maker-scaffold04277-augustus-gene-0.8, maker-scaffold04280-augustus-gene-0.28, maker-scaffold04285-augustus-gene-0.21, maker-scaffold04286-augustus-gene-0.19, maker-scaffold04294-augustus-gene-0.16, maker-scaffold04297-snap-gene-0.16, maker-scaffold04299-snap-gene-0.24, maker-scaffold04300-snap-gene-0.27, maker-scaffold04311-augustus-gene-0.23, maker-scaffold04313-augustus-gene-0.19, maker-scaffold04317-snap-gene-0.17, maker-scaffold04321-snap-gene-0.25, maker-scaffold04324-augustus-gene-0.11, maker-scaffold04324-augustus-gene-0.9, maker-scaffold04324-snap-gene-0.13, maker-scaffold04325-augustus-gene-0.6, maker-scaffold04332-augustus-gene-0.14, maker-scaffold04333-augustus-gene-0.13, maker-scaffold04333-augustus-gene-0.14,
maker-scaffold04336-augustus-gene-0.22, maker-scaffold04339-snap-gene-0.19, maker-scaffold04340-augustus-gene-0.8, maker-scaffold04341-snap-gene-0.22, maker-scaffold04344-augustus-gene-0.9, maker-scaffold04345-augustus-gene-0.10, maker-scaffold04350-snap-gene-0.23, maker-scaffold04359-augustus-gene-0.11, maker-scaffold04363-augustus-gene-0.10, maker-scaffold04370-snap-gene-0.16, maker-scaffold04371-snap-gene-0.18, maker-scaffold04373-augustus-gene-0.13, maker-scaffold04373-snap-gene-0.15, maker-scaffold04375-augustus-gene-0.15, maker-scaffold04375-snap-gene-0.19, maker-scaffold04378-augustus-gene-0.10, maker-scaffold04379-snap-gene-0.30, maker-scaffold04384-snap-gene-0.19, maker-scaffold04388-snap-gene-0.19, maker-scaffold04391-snap-gene-0.17, maker-scaffold04398-augustus-gene-0.19, maker-scaffold04398-snap-gene-0.22, maker-scaffold04399-augustus-gene-0.11, maker-scaffold04404-snap-gene-0.14, maker-scaffold04405-snap-gene-0.24,
maker-scaffold04408-augustus-gene-0.19, maker-scaffold04411-augustus-gene-0.15, maker-scaffold04414-snap-gene-0.27, maker-scaffold04415-augustus-gene-0.13, maker-scaffold04419-augustus-gene-0.21, maker-scaffold04419-snap-gene-0.23, maker-scaffold04419-snap-gene-0.24, maker-scaffold04420-augustus-gene-0.13, maker-scaffold04423-snap-gene-0.17, maker-scaffold04424-augustus-gene-0.15, maker-scaffold04425-augustus-gene-0.12, maker-scaffold04430-augustus-gene-0.14, maker-scaffold04432-snap-gene-0.16, maker-scaffold04441-snap-gene-0.17, maker-scaffold04448-snap-gene-0.14, maker-scaffold04450-snap-gene-0.17, maker-scaffold04452-augustus-gene-0.9, maker-scaffold04453-augustus-gene-0.15, maker-scaffold04453-augustus-gene-0.17, maker-scaffold04454-snap-gene-0.11, maker-scaffold04454-snap-gene-0.12, maker-scaffold04471-augustus-gene-0.8, maker-scaffold04473-augustus-gene-0.11, maker-scaffold04474-augustus-gene-0.18, maker-scaffold04476-snap-gene-0.19,
maker-scaffold04477-augustus-gene-0.14, maker-scaffold04477-augustus-gene-0.15, maker-scaffold04479-snap-gene-0.9, maker-scaffold04480-snap-gene-0.14, maker-scaffold04483-snap-gene-0.14, maker-scaffold04484-snap-gene-0.22, maker-scaffold04485-augustus-gene-0.12, maker-scaffold04488-augustus-gene-0.25, maker-scaffold04488-snap-gene-0.27, maker-scaffold04490-augustus-gene-0.13, maker-scaffold04492-snap-gene-0.18, maker-scaffold04500-snap-gene-0.20, maker-scaffold04504-augustus-gene-0.14, maker-scaffold04509-augustus-gene-0.14, maker-scaffold04511-augustus-gene-0.18, maker-scaffold04515-augustus-gene-0.12, maker-scaffold04516-augustus-gene-0.15, maker-scaffold04520-snap-gene-0.20, maker-scaffold04523-augustus-gene-0.18, maker-scaffold04528-snap-gene-0.14, maker-scaffold04530-augustus-gene-0.14, maker-scaffold04530-snap-gene-0.15, maker-scaffold04533-augustus-gene-0.7, maker-scaffold04535-augustus-gene-0.16, maker-scaffold04535-snap-gene-0.22,
maker-scaffold04545-augustus-gene-0.16, maker-scaffold04545-augustus-gene-0.17, maker-scaffold04546-augustus-gene-0.22, maker-scaffold04550-snap-gene-0.22, maker-scaffold04550-snap-gene-0.24, maker-scaffold04552-augustus-gene-0.18, maker-scaffold04558-snap-gene-0.13, maker-scaffold04559-snap-gene-0.22, maker-scaffold04560-augustus-gene-0.8, maker-scaffold04561-augustus-gene-0.18, maker-scaffold04563-augustus-gene-0.8, maker-scaffold04566-augustus-gene-0.10, maker-scaffold04568-augustus-gene-0.12, maker-scaffold04577-snap-gene-0.13, maker-scaffold04583-augustus-gene-0.15, maker-scaffold04585-snap-gene-0.20, maker-scaffold04595-augustus-gene-0.20, maker-scaffold04598-augustus-gene-0.16, maker-scaffold04602-augustus-gene-0.20, maker-scaffold04603-augustus-gene-0.23, maker-scaffold04603-snap-gene-0.26, maker-scaffold04604-snap-gene-0.22, maker-scaffold04604-snap-gene-0.23, maker-scaffold04609-snap-gene-0.29, maker-scaffold04614-augustus-gene-0.7,
maker-scaffold04616-augustus-gene-0.19, maker-scaffold04623-snap-gene-0.11, maker-scaffold04632-augustus-gene-0.17, maker-scaffold04634-augustus-gene-0.15, maker-scaffold04635-augustus-gene-0.15, maker-scaffold04635-augustus-gene-0.16, maker-scaffold04635-snap-gene-0.20, maker-scaffold04638-augustus-gene-0.13, maker-scaffold04646-augustus-gene-0.21, maker-scaffold04652-augustus-gene-0.17, maker-scaffold04653-snap-gene-0.25, maker-scaffold04659-snap-gene-0.12, maker-scaffold04662-augustus-gene-0.23, maker-scaffold04663-augustus-gene-0.11, maker-scaffold04663-augustus-gene-0.13, maker-scaffold04666-snap-gene-0.8, maker-scaffold04674-snap-gene-0.16, maker-scaffold04676-snap-gene-0.15, maker-scaffold04678-snap-gene-0.13, maker-scaffold04679-augustus-gene-0.18, maker-scaffold04680-augustus-gene-0.20, maker-scaffold04682-augustus-gene-0.14, maker-scaffold04682-snap-gene-0.15, maker-scaffold04694-snap-gene-0.27, maker-scaffold04695-augustus-gene-0.15,
maker-scaffold04710-snap-gene-0.17, maker-scaffold04715-augustus-gene-0.7, maker-scaffold04724-snap-gene-0.22, maker-scaffold04729-snap-gene-0.15, maker-scaffold04729-snap-gene-0.17, maker-scaffold04733-augustus-gene-0.9, maker-scaffold04739-augustus-gene-0.10, maker-scaffold04742-snap-gene-0.23, maker-scaffold04743-snap-gene-0.16, maker-scaffold04745-augustus-gene-0.13, maker-scaffold04746-snap-gene-0.22, maker-scaffold04748-snap-gene-0.25, maker-scaffold04749-snap-gene-0.21, maker-scaffold04752-augustus-gene-0.11, maker-scaffold04752-snap-gene-0.13, maker-scaffold04752-snap-gene-0.15, maker-scaffold04753-snap-gene-0.29, maker-scaffold04756-augustus-gene-0.11, maker-scaffold04757-snap-gene-0.19, maker-scaffold04762-augustus-gene-0.18, maker-scaffold04764-augustus-gene-0.14, maker-scaffold04772-augustus-gene-0.17, maker-scaffold04774-augustus-gene-0.9, maker-scaffold04776-snap-gene-0.12, maker-scaffold04777-augustus-gene-0.19,
maker-scaffold04782-augustus-gene-0.18, maker-scaffold04784-augustus-gene-0.14, maker-scaffold04790-snap-gene-0.21, maker-scaffold04793-augustus-gene-0.3, maker-scaffold04797-augustus-gene-0.17, maker-scaffold04806-augustus-gene-0.14, maker-scaffold04807-snap-gene-0.13, maker-scaffold04809-augustus-gene-0.15, maker-scaffold04810-augustus-gene-0.21, maker-scaffold04810-snap-gene-0.23, maker-scaffold04816-augustus-gene-0.20, maker-scaffold04819-snap-gene-0.10, maker-scaffold04821-snap-gene-0.21, maker-scaffold04826-snap-gene-0.17, maker-scaffold04829-augustus-gene-0.13, maker-scaffold04829-augustus-gene-0.14, maker-scaffold04829-snap-gene-0.16, maker-scaffold04832-snap-gene-0.20, maker-scaffold04833-snap-gene-0.20, maker-scaffold04840-snap-gene-0.13, maker-scaffold04841-augustus-gene-0.17, maker-scaffold04855-snap-gene-0.15, maker-scaffold04858-snap-gene-0.9, maker-scaffold04860-snap-gene-0.6, maker-scaffold04860-snap-gene-0.7,
maker-scaffold04868-snap-gene-0.17, maker-scaffold04870-snap-gene-0.17, maker-scaffold04873-augustus-gene-0.12, maker-scaffold04875-augustus-gene-0.15, maker-scaffold04876-snap-gene-0.26, maker-scaffold04883-augustus-gene-0.16, maker-scaffold04884-snap-gene-0.23, maker-scaffold04889-augustus-gene-0.25, maker-scaffold04895-augustus-gene-0.20, maker-scaffold04901-snap-gene-0.18, maker-scaffold04902-augustus-gene-0.14, maker-scaffold04903-snap-gene-0.20, maker-scaffold04907-augustus-gene-0.11, maker-scaffold04909-snap-gene-0.33, maker-scaffold04916-snap-gene-0.10, maker-scaffold04917-augustus-gene-0.7, maker-scaffold04921-snap-gene-0.16, maker-scaffold04924-augustus-gene-0.14, maker-scaffold04929-augustus-gene-0.16, maker-scaffold04929-augustus-gene-0.17, maker-scaffold04930-augustus-gene-0.17, maker-scaffold04931-augustus-gene-0.11, maker-scaffold04933-snap-gene-0.23, maker-scaffold04937-snap-gene-0.15, maker-scaffold04938-snap-gene-0.14,
maker-scaffold04941-snap-gene-0.15, maker-scaffold04943-snap-gene-0.25, maker-scaffold04945-augustus-gene-0.14, maker-scaffold04945-snap-gene-0.16, maker-scaffold04949-augustus-gene-0.13, maker-scaffold04950-augustus-gene-0.16, maker-scaffold04951-augustus-gene-0.12, maker-scaffold04954-snap-gene-0.17, maker-scaffold04954-snap-gene-0.19, maker-scaffold04955-snap-gene-0.15, maker-scaffold04957-augustus-gene-0.18, maker-scaffold04957-snap-gene-0.22, maker-scaffold04962-augustus-gene-0.15, maker-scaffold04966-augustus-gene-0.12, maker-scaffold04969-snap-gene-0.20, maker-scaffold04972-snap-gene-0.10, maker-scaffold04975-snap-gene-0.14, maker-scaffold04981-augustus-gene-0.2, maker-scaffold04983-augustus-gene-0.19, maker-scaffold04986-augustus-gene-0.13, maker-scaffold04986-snap-gene-0.14, maker-scaffold04987-augustus-gene-0.13, maker-scaffold04987-augustus-gene-0.14, maker-scaffold04988-snap-gene-0.22, maker-scaffold04988-snap-gene-0.23,
maker-scaffold04999-snap-gene-0.26, maker-scaffold05001-augustus-gene-0.10, maker-scaffold05006-augustus-gene-0.18, maker-scaffold05008-snap-gene-0.32, maker-scaffold05009-snap-gene-0.25, maker-scaffold05013-augustus-gene-0.7, maker-scaffold05014-augustus-gene-0.15, maker-scaffold05014-augustus-gene-0.16, maker-scaffold05017-augustus-gene-0.14, maker-scaffold05018-augustus-gene-0.21, maker-scaffold05022-augustus-gene-0.12, maker-scaffold05029-augustus-gene-0.16, maker-scaffold05039-snap-gene-0.19, maker-scaffold05041-snap-gene-0.17, maker-scaffold05041-snap-gene-0.18, maker-scaffold05048-snap-gene-0.11, maker-scaffold05051-augustus-gene-0.11, maker-scaffold05058-snap-gene-0.20, maker-scaffold05059-augustus-gene-0.10, maker-scaffold05059-snap-gene-0.13, maker-scaffold05061-augustus-gene-0.13, maker-scaffold05066-snap-gene-0.18, maker-scaffold05068-snap-gene-0.11, maker-scaffold05074-augustus-gene-0.18, maker-scaffold05075-augustus-gene-0.13,
maker-scaffold05076-snap-gene-0.16, maker-scaffold05077-augustus-gene-0.6, maker-scaffold05080-snap-gene-0.14, maker-scaffold05082-augustus-gene-0.12, maker-scaffold05086-snap-gene-0.16, maker-scaffold05089-augustus-gene-0.9, maker-scaffold05098-augustus-gene-0.21, maker-scaffold05100-snap-gene-0.17, maker-scaffold05101-snap-gene-0.16, maker-scaffold05104-augustus-gene-0.23, maker-scaffold05117-snap-gene-0.12, maker-scaffold05118-augustus-gene-0.11, maker-scaffold05119-augustus-gene-0.15, maker-scaffold05127-augustus-gene-0.13, maker-scaffold05129-snap-gene-0.21, maker-scaffold05130-augustus-gene-0.14, maker-scaffold05130-augustus-gene-0.15, maker-scaffold05137-snap-gene-0.14, maker-scaffold05138-augustus-gene-0.11, maker-scaffold05138-snap-gene-0.13, maker-scaffold05141-snap-gene-0.20, maker-scaffold05146-augustus-gene-0.12, maker-scaffold05148-augustus-gene-0.17, maker-scaffold05149-snap-gene-0.20, maker-scaffold05153-augustus-gene-0.11,
maker-scaffold05159-augustus-gene-0.20, maker-scaffold05160-snap-gene-0.13, maker-scaffold05161-augustus-gene-0.16, maker-scaffold05163-augustus-gene-0.15, maker-scaffold05165-augustus-gene-0.15, maker-scaffold05166-augustus-gene-0.16, maker-scaffold05168-snap-gene-0.21, maker-scaffold05178-augustus-gene-0.18, maker-scaffold05179-augustus-gene-0.16, maker-scaffold05179-augustus-gene-0.18, maker-scaffold05180-augustus-gene-0.9, maker-scaffold05183-snap-gene-0.22, maker-scaffold05186-snap-gene-0.20, maker-scaffold05187-snap-gene-0.24, maker-scaffold05191-augustus-gene-0.10, maker-scaffold05193-snap-gene-0.24, maker-scaffold05193-snap-gene-0.25, maker-scaffold05198-augustus-gene-0.14, maker-scaffold05199-snap-gene-0.27, maker-scaffold05202-snap-gene-0.11, maker-scaffold05203-augustus-gene-0.12, maker-scaffold05204-snap-gene-0.8, maker-scaffold05207-snap-gene-0.17, maker-scaffold05208-snap-gene-0.13, maker-scaffold05209-snap-gene-0.14,
maker-scaffold05214-augustus-gene-0.19, maker-scaffold05216-augustus-gene-0.13, maker-scaffold05221-snap-gene-0.7, maker-scaffold05222-augustus-gene-0.14, maker-scaffold05224-augustus-gene-0.17, maker-scaffold05224-snap-gene-0.18, maker-scaffold05226-augustus-gene-0.11, maker-scaffold05227-snap-gene-0.14, maker-scaffold05228-augustus-gene-0.14, maker-scaffold05232-snap-gene-0.20, maker-scaffold05239-snap-gene-0.20, maker-scaffold05244-augustus-gene-0.12, maker-scaffold05245-snap-gene-0.13, maker-scaffold05245-snap-gene-0.14, maker-scaffold05253-snap-gene-0.15, maker-scaffold05254-snap-gene-0.15, maker-scaffold05254-snap-gene-0.16, maker-scaffold05263-snap-gene-0.23, maker-scaffold05265-snap-gene-0.13, maker-scaffold05266-snap-gene-0.30, maker-scaffold05266-snap-gene-0.34, maker-scaffold05267-snap-gene-0.12, maker-scaffold05275-snap-gene-0.9, maker-scaffold05279-snap-gene-0.22, maker-scaffold05280-augustus-gene-0.16,
maker-scaffold05282-augustus-gene-0.17, maker-scaffold05284-snap-gene-0.19, maker-scaffold05284-snap-gene-0.20, maker-scaffold05288-snap-gene-0.26, maker-scaffold05288-snap-gene-0.27, maker-scaffold05289-augustus-gene-0.22, maker-scaffold05290-snap-gene-0.24, maker-scaffold05308-augustus-gene-0.16, maker-scaffold05309-augustus-gene-0.16, maker-scaffold05312-augustus-gene-0.10, maker-scaffold05314-augustus-gene-0.17, maker-scaffold05318-snap-gene-0.21, maker-scaffold05319-augustus-gene-0.11, maker-scaffold05322-augustus-gene-0.7, maker-scaffold05323-augustus-gene-0.19, maker-scaffold05330-snap-gene-0.15, maker-scaffold05332-augustus-gene-0.14, maker-scaffold05333-snap-gene-0.22, maker-scaffold05337-augustus-gene-0.13, maker-scaffold05339-snap-gene-0.12, maker-scaffold05341-snap-gene-0.20, maker-scaffold05344-snap-gene-0.15, maker-scaffold05348-snap-gene-0.12, maker-scaffold05349-snap-gene-0.30, maker-scaffold05357-snap-gene-0.19,
maker-scaffold05358-augustus-gene-0.13, maker-scaffold05361-augustus-gene-0.16, maker-scaffold05361-augustus-gene-0.17, maker-scaffold05362-augustus-gene-0.12, maker-scaffold05362-snap-gene-0.13, maker-scaffold05364-augustus-gene-0.7, maker-scaffold05365-snap-gene-0.19, maker-scaffold05367-augustus-gene-0.13, maker-scaffold05367-snap-gene-0.14, maker-scaffold05371-augustus-gene-0.12, maker-scaffold05374-snap-gene-0.17, maker-scaffold05375-snap-gene-0.14, maker-scaffold05377-augustus-gene-0.15, maker-scaffold05377-augustus-gene-0.16, maker-scaffold05377-snap-gene-0.17, maker-scaffold05381-snap-gene-0.15, maker-scaffold05386-snap-gene-0.10, maker-scaffold05396-augustus-gene-0.19, maker-scaffold05400-snap-gene-0.20, maker-scaffold05403-augustus-gene-0.16, maker-scaffold05405-augustus-gene-0.21, maker-scaffold05409-augustus-gene-0.14, maker-scaffold05409-snap-gene-0.16, maker-scaffold05410-snap-gene-0.13, maker-scaffold05413-snap-gene-0.17,
maker-scaffold05414-snap-gene-0.10, maker-scaffold05416-augustus-gene-0.15, maker-scaffold05418-augustus-gene-0.12, maker-scaffold05418-augustus-gene-0.13, maker-scaffold05421-augustus-gene-0.13, maker-scaffold05428-snap-gene-0.21, maker-scaffold05429-augustus-gene-0.6, maker-scaffold05431-augustus-gene-0.15, maker-scaffold05435-augustus-gene-0.17, maker-scaffold05435-augustus-gene-0.18, maker-scaffold05450-augustus-gene-0.10, maker-scaffold05450-augustus-gene-0.11, maker-scaffold05455-augustus-gene-0.8, maker-scaffold05457-augustus-gene-0.13, maker-scaffold05458-augustus-gene-0.14, maker-scaffold05466-snap-gene-0.14, maker-scaffold05467-augustus-gene-0.16, maker-scaffold05468-snap-gene-0.9, maker-scaffold05469-augustus-gene-0.6, maker-scaffold05470-augustus-gene-0.16, maker-scaffold05475-augustus-gene-0.16, maker-scaffold05476-augustus-gene-0.24, maker-scaffold05478-augustus-gene-0.14, maker-scaffold05481-augustus-gene-0.11, maker-scaffold05484-snap-gene-0.18,
maker-scaffold05487-snap-gene-0.21, maker-scaffold05490-augustus-gene-0.13, maker-scaffold05491-augustus-gene-0.16, maker-scaffold05491-snap-gene-0.18, maker-scaffold05494-snap-gene-0.11, maker-scaffold05498-augustus-gene-0.12, maker-scaffold05501-augustus-gene-0.13, maker-scaffold05502-snap-gene-0.32, maker-scaffold05506-augustus-gene-0.9, maker-scaffold05509-snap-gene-0.14, maker-scaffold05517-snap-gene-0.16, maker-scaffold05519-augustus-gene-0.22, maker-scaffold05521-snap-gene-0.7, maker-scaffold05522-snap-gene-0.23, maker-scaffold05524-snap-gene-0.27, maker-scaffold05532-augustus-gene-0.12, maker-scaffold05533-augustus-gene-0.5, maker-scaffold05536-augustus-gene-0.22, maker-scaffold05537-augustus-gene-0.13, maker-scaffold05540-snap-gene-0.13, maker-scaffold05545-augustus-gene-0.14, maker-scaffold05546-snap-gene-0.10, maker-scaffold05548-snap-gene-0.15, maker-scaffold05549-augustus-gene-0.14, maker-scaffold05551-augustus-gene-0.12,
maker-scaffold05554-augustus-gene-0.13, maker-scaffold05558-snap-gene-0.12, maker-scaffold05562-augustus-gene-0.23, maker-scaffold05567-augustus-gene-0.14, maker-scaffold05569-augustus-gene-0.17, maker-scaffold05573-augustus-gene-0.15, maker-scaffold05578-snap-gene-0.20, maker-scaffold05581-augustus-gene-0.10, maker-scaffold05583-augustus-gene-0.19, maker-scaffold05587-snap-gene-0.15, maker-scaffold05587-snap-gene-0.17, maker-scaffold05588-augustus-gene-0.19, maker-scaffold05592-augustus-gene-0.12, maker-scaffold05593-snap-gene-0.21, maker-scaffold05595-snap-gene-0.13, maker-scaffold05595-snap-gene-0.14, maker-scaffold05596-snap-gene-0.27, maker-scaffold05612-snap-gene-0.11, maker-scaffold05613-augustus-gene-0.7, maker-scaffold05613-snap-gene-0.8, maker-scaffold05618-augustus-gene-0.18, maker-scaffold05619-augustus-gene-0.14, maker-scaffold05620-snap-gene-0.23, maker-scaffold05628-snap-gene-0.17, maker-scaffold05629-augustus-gene-0.10,
maker-scaffold05635-augustus-gene-0.8, maker-scaffold05636-snap-gene-0.13, maker-scaffold05637-augustus-gene-0.20, maker-scaffold05643-snap-gene-0.10, maker-scaffold05644-snap-gene-0.15, maker-scaffold05652-augustus-gene-0.16, maker-scaffold05653-augustus-gene-0.21, maker-scaffold05657-augustus-gene-0.12, maker-scaffold05658-augustus-gene-0.11, maker-scaffold05659-snap-gene-0.19, maker-scaffold05662-snap-gene-0.17, maker-scaffold05662-snap-gene-0.18, maker-scaffold05664-snap-gene-0.9, maker-scaffold05668-snap-gene-0.10, maker-scaffold05674-augustus-gene-0.10, maker-scaffold05677-augustus-gene-0.36, maker-scaffold05678-snap-gene-0.10, maker-scaffold05679-snap-gene-0.16, maker-scaffold05682-snap-gene-0.15, maker-scaffold05685-snap-gene-0.16, maker-scaffold05687-augustus-gene-0.11, maker-scaffold05694-augustus-gene-0.18, maker-scaffold05694-snap-gene-0.20, maker-scaffold05694-snap-gene-0.22, maker-scaffold05695-snap-gene-0.5,
maker-scaffold05698-snap-gene-0.16, maker-scaffold05703-snap-gene-0.8, maker-scaffold05705-snap-gene-0.17, maker-scaffold05711-snap-gene-0.18, maker-scaffold05711-snap-gene-0.19, maker-scaffold05713-augustus-gene-0.13, maker-scaffold05721-augustus-gene-0.23, maker-scaffold05730-augustus-gene-0.16, maker-scaffold05730-snap-gene-0.21, maker-scaffold05734-augustus-gene-0.15, maker-scaffold05738-augustus-gene-0.11, maker-scaffold05738-snap-gene-0.12, maker-scaffold05745-snap-gene-0.20, maker-scaffold05746-augustus-gene-0.10, maker-scaffold05750-snap-gene-0.17, maker-scaffold05758-augustus-gene-0.14, maker-scaffold05761-augustus-gene-0.8, maker-scaffold05762-augustus-gene-0.11, maker-scaffold05762-augustus-gene-0.13, maker-scaffold05767-augustus-gene-0.18, maker-scaffold05767-augustus-gene-0.19, maker-scaffold05772-augustus-gene-0.11, maker-scaffold05774-augustus-gene-0.11, maker-scaffold05776-augustus-gene-0.13, maker-scaffold05778-augustus-gene-0.13,
maker-scaffold05783-snap-gene-0.8, maker-scaffold05792-augustus-gene-0.11, maker-scaffold05793-snap-gene-0.14, maker-scaffold05798-snap-gene-0.10, maker-scaffold05798-snap-gene-0.11, maker-scaffold05807-augustus-gene-0.12, maker-scaffold05815-augustus-gene-0.7, maker-scaffold05817-augustus-gene-0.16, maker-scaffold05835-augustus-gene-0.14, maker-scaffold05839-augustus-gene-0.16, maker-scaffold05839-snap-gene-0.17, maker-scaffold05840-snap-gene-0.21, maker-scaffold05841-augustus-gene-0.15, maker-scaffold05842-snap-gene-0.13, maker-scaffold05849-augustus-gene-0.13, maker-scaffold05852-snap-gene-0.14, maker-scaffold05853-augustus-gene-0.11, maker-scaffold05856-augustus-gene-0.15, maker-scaffold05862-augustus-gene-0.9, maker-scaffold05863-snap-gene-0.18, maker-scaffold05864-augustus-gene-0.19, maker-scaffold05868-augustus-gene-0.8, maker-scaffold05870-snap-gene-0.14, maker-scaffold05873-augustus-gene-0.14, maker-scaffold05875-snap-gene-0.20,
maker-scaffold05876-augustus-gene-0.12, maker-scaffold05876-snap-gene-0.16, maker-scaffold05879-augustus-gene-0.7, maker-scaffold05879-snap-gene-0.9, maker-scaffold05889-snap-gene-0.13, maker-scaffold05891-snap-gene-0.23, maker-scaffold05897-snap-gene-0.14, maker-scaffold05899-augustus-gene-0.11, maker-scaffold05904-augustus-gene-0.18, maker-scaffold05904-augustus-gene-0.20, maker-scaffold05909-augustus-gene-0.12, maker-scaffold05918-augustus-gene-0.11, maker-scaffold05921-augustus-gene-0.11, maker-scaffold05931-snap-gene-0.13, maker-scaffold05939-augustus-gene-0.17, maker-scaffold05939-snap-gene-0.19, maker-scaffold05943-augustus-gene-0.9, maker-scaffold05944-augustus-gene-0.25, maker-scaffold05945-augustus-gene-0.10, maker-scaffold05945-snap-gene-0.13, maker-scaffold05946-augustus-gene-0.9, maker-scaffold05947-augustus-gene-0.17, maker-scaffold05953-snap-gene-0.11, maker-scaffold05960-snap-gene-0.12, maker-scaffold05963-snap-gene-0.6,
maker-scaffold05965-augustus-gene-0.12, maker-scaffold05971-augustus-gene-0.10, maker-scaffold05971-augustus-gene-0.9, maker-scaffold05974-snap-gene-0.9, maker-scaffold05975-augustus-gene-0.13, maker-scaffold05975-snap-gene-0.16, maker-scaffold05977-snap-gene-0.20, maker-scaffold05977-snap-gene-0.21, maker-scaffold05984-snap-gene-0.17, maker-scaffold05986-augustus-gene-0.18, maker-scaffold05995-augustus-gene-0.13, maker-scaffold05996-augustus-gene-0.4, maker-scaffold05998-snap-gene-0.11, maker-scaffold05998-snap-gene-0.12, maker-scaffold05999-snap-gene-0.15, maker-scaffold05999-snap-gene-0.16, maker-scaffold06000-snap-gene-0.20, maker-scaffold06006-snap-gene-0.10, maker-scaffold06008-snap-gene-0.20, maker-scaffold06011-snap-gene-0.13, maker-scaffold06011-snap-gene-0.14, maker-scaffold06012-snap-gene-0.15, maker-scaffold06013-augustus-gene-0.14, maker-scaffold06015-augustus-gene-0.12, maker-scaffold06021-augustus-gene-0.6,
maker-scaffold06026-snap-gene-0.15, maker-scaffold06028-augustus-gene-0.5, maker-scaffold06030-snap-gene-0.10, maker-scaffold06031-augustus-gene-0.16, maker-scaffold06034-snap-gene-0.21, maker-scaffold06036-augustus-gene-0.10, maker-scaffold06037-augustus-gene-0.13, maker-scaffold06042-snap-gene-0.11, maker-scaffold06048-snap-gene-0.8, maker-scaffold06055-snap-gene-0.18, maker-scaffold06056-snap-gene-0.21, maker-scaffold06057-snap-gene-0.13, maker-scaffold06063-snap-gene-0.16, maker-scaffold06064-snap-gene-0.15, maker-scaffold06070-snap-gene-0.13, maker-scaffold06078-augustus-gene-0.11, maker-scaffold06082-augustus-gene-0.16, maker-scaffold06082-snap-gene-0.17, maker-scaffold06091-snap-gene-0.13, maker-scaffold06097-augustus-gene-0.6, maker-scaffold06100-snap-gene-0.16, maker-scaffold06102-snap-gene-0.14, maker-scaffold06103-snap-gene-0.13, maker-scaffold06104-augustus-gene-0.15, maker-scaffold06104-snap-gene-0.16,
maker-scaffold06112-snap-gene-0.10, maker-scaffold06113-augustus-gene-0.12, maker-scaffold06113-snap-gene-0.13, maker-scaffold06119-augustus-gene-0.15, maker-scaffold06126-augustus-gene-0.4, maker-scaffold06128-snap-gene-0.5, maker-scaffold06130-augustus-gene-0.11, maker-scaffold06130-snap-gene-0.12, maker-scaffold06131-snap-gene-0.14, maker-scaffold06132-snap-gene-0.8, maker-scaffold06135-snap-gene-0.26, maker-scaffold06140-augustus-gene-0.11, maker-scaffold06145-snap-gene-0.6, maker-scaffold06149-snap-gene-0.29, maker-scaffold06150-augustus-gene-0.6, maker-scaffold06153-augustus-gene-0.11, maker-scaffold06155-augustus-gene-0.11, maker-scaffold06157-snap-gene-0.10, maker-scaffold06171-augustus-gene-0.8, maker-scaffold06173-snap-gene-0.14, maker-scaffold06178-augustus-gene-0.12, maker-scaffold06178-augustus-gene-0.9, maker-scaffold06179-snap-gene-0.12, maker-scaffold06186-augustus-gene-0.14, maker-scaffold06194-snap-gene-0.15,
maker-scaffold06195-snap-gene-0.8, maker-scaffold06212-augustus-gene-0.16, maker-scaffold06214-snap-gene-0.18, maker-scaffold06215-augustus-gene-0.13, maker-scaffold06215-snap-gene-0.14, maker-scaffold06215-snap-gene-0.16, maker-scaffold06216-augustus-gene-0.10, maker-scaffold06217-augustus-gene-0.10, maker-scaffold06221-augustus-gene-0.6, maker-scaffold06224-snap-gene-0.15, maker-scaffold06225-snap-gene-0.17, maker-scaffold06228-augustus-gene-0.6, maker-scaffold06228-snap-gene-0.7, maker-scaffold06233-augustus-gene-0.12, maker-scaffold06234-augustus-gene-0.13, maker-scaffold06238-augustus-gene-0.9, maker-scaffold06242-snap-gene-0.8, maker-scaffold06251-augustus-gene-0.5, maker-scaffold06258-augustus-gene-0.11, maker-scaffold06260-snap-gene-0.10, maker-scaffold06262-snap-gene-0.16, maker-scaffold06262-snap-gene-0.17, maker-scaffold06264-snap-gene-0.14, maker-scaffold06268-snap-gene-0.12, maker-scaffold06269-snap-gene-0.11,
maker-scaffold06274-augustus-gene-0.11, maker-scaffold06276-augustus-gene-0.9, maker-scaffold06283-snap-gene-0.8, maker-scaffold06285-snap-gene-0.14, maker-scaffold06293-augustus-gene-0.10, maker-scaffold06294-augustus-gene-0.14, maker-scaffold06297-augustus-gene-0.7, maker-scaffold06299-augustus-gene-0.10, maker-scaffold06302-augustus-gene-0.12, maker-scaffold06303-snap-gene-0.12, maker-scaffold06317-augustus-gene-0.7, maker-scaffold06325-snap-gene-0.8, maker-scaffold06328-augustus-gene-0.14, maker-scaffold06331-snap-gene-0.21, maker-scaffold06334-augustus-gene-0.9, maker-scaffold06336-snap-gene-0.15, maker-scaffold06341-augustus-gene-0.7, maker-scaffold06342-snap-gene-0.16, maker-scaffold06343-snap-gene-0.11, maker-scaffold06345-augustus-gene-0.12, maker-scaffold06358-snap-gene-0.19, maker-scaffold06363-snap-gene-0.17, maker-scaffold06363-snap-gene-0.18, maker-scaffold06365-snap-gene-0.31, maker-scaffold06367-snap-gene-0.10

Regulon: augustus_masked-scaffold16133-abinit-gene-0.0 targets
